One subsystem of Gut microbiome atlas model msp_0404, a genome-scale metabolic model of unclassified Clostridiales 5 (metagenomic species pangenome msp_0404): 14 reactions.
The model file names no subsystems; reactions are grouped by the subsystem or pathway that their identifiers have in BiGG, VMH, KEGG or MetaCyc, so a group may be only a fragment of its pathway.

reaction | equation | compartment | EC | gene rule | PMID
L-Leucine:2-oxoglutarate aminotransferase | 2-Oxoglutarate + L-Leucine <=> L-Glutamate + 4MOP | cytosol | 2.6.1.42, 2.6.1.6, 2.6.1.67 | - | -
L-Valine:2-oxoglutarate aminotransferase | 2-Oxoglutarate + L-Valine <=> L-Glutamate + 3-Methyl-2-oxobutanoate | cytosol | 2.6.1.42, 2.6.1.6 | - | -
L-Isoleucine:2-oxoglutarate aminotransferase | 2-Oxoglutarate + L-Isoleucine <=> L-Glutamate + 3MOP | cytosol | 2.6.1.42 | - | -
rxn07434 | TPP + H+ + 3MOP => CO2 + 2-Methyl-1-hydroxybutyl-TPP | cytosol | 1.2.4.4 | - | -
rxn07435 | Lipoamide + 2-Methyl-1-hydroxybutyl-TPP => TPP + S-(2-Methylbutanoyl)-dihydrolipoamide-E | cytosol | 1.2.4.4 | - | -
rxn07430 | TPP + H+ + 3-Methyl-2-oxobutanoate => CO2 + 2-Methyl-1-hydroxypropyl-TPP | cytosol | 1.2.4.4 | - | -
rxn07431 | Lipoamide + 2-Methyl-1-hydroxypropyl-TPP => TPP + S-(2-Methylpropionyl)-dihydrolipoamide | cytosol | 1.2.4.4 | - | -
rxn07432 | TPP + H+ + 4MOP => CO2 + 3-Methyl-1-hydroxybutyl-TPP | cytosol | 1.2.4.4 | - | -
rxn07433 | Lipoamide + 3-Methyl-1-hydroxybutyl-TPP => TPP + S-(3-Methylbutanoyl)-dihydrolipoamide-E | cytosol | 1.2.4.4 | - | -
(S)-3-methyl-2-oxopentanoate:ferredoxin oxidoreductase(decarboxylating | CoA + 3MOP + 2 Oxidizedferredoxin <=> CO2 + H+ + 2-Methylbutyryl-CoA + 2 Reducedferredoxin | cytosol | 1.2.7.7 | - | -
3-methyl-2-oxobutanoate:ferredoxin oxidoreductase(decarboxylating | CoA + 3-Methyl-2-oxobutanoate + 2 Oxidizedferredoxin <=> CO2 + H+ + Isobutyryl-CoA + 2 Reducedferredoxin | cytosol | 1.2.7.7 | - | -
4-methyl-2-oxopentanoate:ferredoxin oxidoreductase (decarboxylating | CoA + 4MOP + 2 Oxidizedferredoxin <=> CO2 + H+ + Isovaleryl-CoA + 2 Reducedferredoxin | cytosol | 1.2.7.7 | - | -
(S)-3-Hydroxy-3-methylglutaryl-CoA hydro-lyase | HMG-CoA <=> H2O + 3-Methylglutaconyl-CoA | cytosol | 4.2.1.18 | - | -
(S)-Methylmalonate semialdehyde:NAD+ oxidoreductase | H2O + NAD + 3-Oxo-2-methylpropanoate => NADH + 2 H+ + Methylmalonate | cytosol | 1.2.1.3 | - | -

Subsystem: Valine, leucine and isoleucine degradation